MapMan bin: Protein homeostasis > protein quality control > plastidial Hsp70 chaperone system
Species: Setaria viridis
Database: MapMan bin assignment (PLAZA 5.0)
Identifier: 19.1.4
Parent bin: Protein homeostasis > protein quality control
Child terms with annotated genes: Protein homeostasis > protein quality control > plastidial Hsp70 chaperone system > chaperone (cpHsc70) (2); Protein homeostasis > protein quality control > plastidial Hsp70 chaperone system > co-chaperone (Hsp40) (3); Protein homeostasis > protein quality control > plastidial Hsp70 chaperone system > nucleotide exchange factor (CGE) (2)

Protein homeostasis > protein quality control > plastidial Hsp70 chaperone system > chaperone (cpHsc70) (2):
LOC117848655, LOC117848821

Protein homeostasis > protein quality control > plastidial Hsp70 chaperone system > co-chaperone (Hsp40) (3):
LOC117841444 LOC117840350 LOC117860953

Protein homeostasis > protein quality control > plastidial Hsp70 chaperone system > nucleotide exchange factor (CGE) (2):
LOC117865563, LOC117834791
